Trehalose biosynthesis in Ramlibacter rhizophilus

Class: Glycan biosynthesis. Proteins placed by automatic annotation (unreviewed entries).

Member: alpha,alpha-trehalose-phosphate synthase (UDP-forming) (EC 2.4.1.15). Genes: otsA (EZ242_15370, A0A4Z0BGH1)
  D-glucose 6-phosphate + UDP-alpha-D-glucose = alpha,alpha-trehalose 6-phosphate + UDP + H(+) [RHEA:18889]
Member: trehalose-phosphatase (EC 3.1.3.12). Genes: otsB (EZ242_15360, A0A4Z0BHH1)
  alpha,alpha-trehalose 6-phosphate + H2O = alpha,alpha-trehalose + phosphate [RHEA:23420]
Other members. Genes: treZ (EZ242_08795, A0A4Z0BRK6)
